# Thiamine metabolism - Helobdella robusta
KEGG pathway hro00730
Organism: Helobdella robusta (Eukaryotes > Animals > other Protostomes > Annelids)
The steps and any description are KEGG's general ones. This genome's genes are matched to them by orthology.
Class: Metabolism > Metabolism of cofactors and vitamins

Reactions:
Thiamin monophosphate => Thiamine. Thiamin monophosphate + H2O <=> Thiamine + Orthophosphate (R02135, EC 3.1.3.1). Catalysed by alkaline phosphatase: HELRODRAFT_185068, HELRODRAFT_67985.
Thiamine => Thiamin diphosphate. ATP + Thiamine <=> AMP + Thiamin diphosphate (R00619, EC 2.7.6.2). Catalysed by thiamine pyrophosphokinase: HELRODRAFT_68923.
Thiamin diphosphate => Thiamin monophosphate. Thiamin diphosphate + H2O <=> Thiamin monophosphate + Orthophosphate (R00615, EC 3.6.1.15). Catalysed by nucleoside-triphosphatase: HELRODRAFT_70657.
Thiamin triphosphate => Thiamin diphosphate. Thiamin triphosphate + H2O <=> Thiamin diphosphate + Orthophosphate (R00618, EC 3.6.1.28). Catalysed by thiamine-triphosphatase: HELRODRAFT_79038.
Thiamin diphosphate => Thiamin triphosphate. Thiamin diphosphate + ADP <=> Thiamin triphosphate + AMP (R11319, EC 2.7.4.3). Catalysed by adenylate kinase: HELRODRAFT_186024, HELRODRAFT_62268, HELRODRAFT_73261, HELRODRAFT_74350, HELRODRAFT_83308.
[Enzyme]-cysteine + L-Cysteine => [Enzyme]-S-sulfanylcysteine. [Enzyme]-cysteine + L-Cysteine <=> [Enzyme]-S-sulfanylcysteine + L-Alanine (R07460, EC 2.8.1.7). Catalysed by cysteine desulfurase: HELRODRAFT_162338.
